Gut microbiome atlas model msp_1784: Nitrogen metabolism
Organism: Prevotella jejuni (metagenomic species pangenome msp_1784)
4 reactions.
The model file names no subsystems; reactions are grouped by the subsystem or pathway that their identifiers have in BiGG, VMH, KEGG or MetaCyc, so a group may be only a fragment of its pathway.

1. Carbonic acid hydro-lyase, EC 4.2.1.1
   H+ + H2CO3 ⇌ H2O + CO2  (cytosol)

2. Ammonia:(acceptor) oxidoreductase, EC 1.7.1.10, 1.7.99.1
   NADH + 2 H+ + Hydroxylamine → H2O + NAD + NH3  (cytosol)

3. ATP:carbamate phosphotransferase, EC 2.7.2.2
   ADP + Carbamoylphosphate → ATP + H+ + Carbamate  (cytosol)

4. ammonia:ferricytochrome-c oxidoreductase, EC 1.7.2.2
   2 H2O + NH3 + 6 Cytochrome c3+ → 8 H+ + Nitrite + 6 Cytochrome c2+  (cytosol)